geranylgeranyl diphosphate biosynthesis

Organism: Saccharomyces cerevisiae S288C
Source: YeastCyc 27.5
This pathway was predicted computationally in this organism.

Reaction steps:
1. isopentenyl diphosphate + (2E,6E)-farnesyl diphosphate => geranylgeranyl diphosphate + diphosphate (EC 2.5.1.29; FARNESYLTRANSTRANSFERASE-RXN)
   enzyme: farnesyltranstransferase, encoded by BTS1 (YPL069C); evidence: experimental, PMID 7665600

Genes (1): BTS1

Identifier: PWY-5120
Synonyms: GGPP biosynthesis
Pathway class: Geranylgeranyl Diphosphate Biosynthesis
Part of: superpathway of geranylgeranyldiphosphate biosynthesis I (via mevalonate)
Linked pathways: (2E,6E)-farnesyl diphosphate -> trans, trans-farnesyl diphosphate biosynthesis; geranylgeranyl diphosphate -> geranylgeranyl diphosphate + a protein that ends with a CaaL sequence => a geranylgeranylated protein that ends with a CaaL sequence + diphosphate -> geranylgeranyl diphosphate + a protein that ends with a CaaL sequence => a geranylgeranylated protein that ends with a CaaL sequence + diphosphate
Evidence: computational
